Organism: Solanum tuberosum
Source: MapMan bin assignment (PLAZA 5.0)

Genes assigned to this bin (525):
LOC102577668, LOC102578359, LOC102578421, LOC102578893, LOC102578981, LOC102579027, LOC102579029, LOC102579172, LOC102579200, LOC102579251, LOC102579406, LOC102579426, LOC102579638, LOC102579747, LOC102579822, LOC102579846, LOC102579886, LOC102579898, LOC102580069, LOC102580168, LOC102581155, LOC102581353, LOC102581682, LOC102581879, LOC102581972,
LOC102581973, LOC102582095, LOC102582216, LOC102582271, LOC102582293, LOC102582392, LOC102582415, LOC102582638, LOC102582727, LOC102582752, LOC102582771, LOC102582860, LOC102582989, LOC102583096, LOC102583161, LOC102583270, LOC102583303, LOC102583676, LOC102583882, LOC102584100, LOC102584170, LOC102584194, LOC102584428, LOC102584532, LOC102584840,
LOC102584862, LOC102585176, LOC102585194, LOC102585197, LOC102585243, LOC102585293, LOC102585488, LOC102585554, LOC102585692, LOC102585788, LOC102585799, LOC102586037, LOC102586078, LOC102586181, LOC102586257, LOC102586403, LOC102586451, LOC102586474, LOC102586514, LOC102586587, LOC102586694, LOC102586708, LOC102586726, LOC102587044, LOC102587068,
LOC102587164, LOC102587349, LOC102587632, LOC102588274, LOC102588507, LOC102588798, LOC102588887, LOC102589007, LOC102589018, LOC102589304, LOC102589603, LOC102589634, LOC102589939, LOC102589970, LOC102589984, LOC102590099, LOC102590301, LOC102590582, LOC102590815, LOC102590971, LOC102591012, LOC102591174, LOC102591292, LOC102591317, LOC102591478,
LOC102591582, LOC102591644, LOC102591681, LOC102591837, LOC102591929, LOC102592578, LOC102592814, LOC102592842, LOC102593147, LOC102593183, LOC102593256, LOC102593268, LOC102593289, LOC102593402, LOC102593623, LOC102594046, LOC102594047, LOC102594137, LOC102594160, LOC102594179, LOC102594344, LOC102594345, LOC102594349, LOC102594454, LOC102594515,
LOC102594554, LOC102594662, LOC102594703, LOC102594795, LOC102594857, LOC102594889, LOC102594912, LOC102595096, LOC102595133, LOC102595151, LOC102595249, LOC102595268, LOC102595462, LOC102595474, LOC102595572, LOC102595697, LOC102595788, LOC102595891, LOC102595929, LOC102596089, LOC102596126, LOC102596138, LOC102596155, LOC102596244, LOC102596280,
LOC102596424, LOC102596475, LOC102596577, LOC102596780, LOC102596828, LOC102597003, LOC102597031, LOC102597074, LOC102597148, LOC102597152, LOC102597167, LOC102597477, LOC102597479, LOC102597531, LOC102597565, LOC102597793, LOC102597842, LOC102597873, LOC102598105, LOC102598374, LOC102598433, LOC102598531, LOC102599219, LOC102599333, LOC102599544,
LOC102599995, LOC102600076, LOC102600514, LOC102600809, LOC102600841, LOC102601135, LOC102601223, LOC102601416, LOC102601588, LOC102601832, LOC102601877, LOC102602308, LOC102602540, LOC102602556, LOC102602639, LOC102602802, LOC102602863, LOC102602894, LOC102602896, LOC102603015, LOC102603220, LOC102603234, LOC102603333, LOC102603519, LOC102603547,
LOC102603558, LOC102603638, LOC102603761, LOC102603785, LOC102603857, LOC102604056, LOC102604576, LOC102604674, LOC102604709, LOC102604861, LOC102605423, LOC102605496, LOC102605855, LOC102606192, LOC102606416, LOC107057744, LOC107058763, LOC107059195, LOC107059229, LOC107059387, LOC107059425, LOC107059624, LOC107059782, LOC107060212, LOC107060879,
LOC107060887, LOC107061388, LOC107061692, LOC107061945, LOC107062135, LOC107062300, LOC107063190, PGSC0003DMG400000145, PGSC0003DMG400000146, PGSC0003DMG400000147, PGSC0003DMG400000149, PGSC0003DMG400000534, PGSC0003DMG400000593, PGSC0003DMG400000596, PGSC0003DMG400000743, PGSC0003DMG400000747, PGSC0003DMG400000798, PGSC0003DMG400000867, PGSC0003DMG400001098, PGSC0003DMG400001251, PGSC0003DMG400001289, PGSC0003DMG400001290, PGSC0003DMG400001915, PGSC0003DMG400001944, PGSC0003DMG400002333,
PGSC0003DMG400002340, PGSC0003DMG400002341, PGSC0003DMG400002345, PGSC0003DMG400002467, PGSC0003DMG400002470, PGSC0003DMG400002741, PGSC0003DMG400003079, PGSC0003DMG400003089, PGSC0003DMG400003095, PGSC0003DMG400003097, PGSC0003DMG400003141, PGSC0003DMG400003289, PGSC0003DMG400003304, PGSC0003DMG400003306, PGSC0003DMG400003340, PGSC0003DMG400003608, PGSC0003DMG400003961, PGSC0003DMG400004776, PGSC0003DMG400004824, PGSC0003DMG400005023, PGSC0003DMG400005050, PGSC0003DMG400005445, PGSC0003DMG400005449, PGSC0003DMG400005451, PGSC0003DMG400005526,
PGSC0003DMG400005554, PGSC0003DMG400005581, PGSC0003DMG400005680, PGSC0003DMG400005817, PGSC0003DMG400006023, PGSC0003DMG400006024, PGSC0003DMG400006075, PGSC0003DMG400006113, PGSC0003DMG400006346, PGSC0003DMG400006368, PGSC0003DMG400007055, PGSC0003DMG400007639, PGSC0003DMG400007643, PGSC0003DMG400007644, PGSC0003DMG400008650, PGSC0003DMG400008741, PGSC0003DMG400008868, PGSC0003DMG400008884, PGSC0003DMG400008947, PGSC0003DMG400009310, PGSC0003DMG400009311, PGSC0003DMG400009313, PGSC0003DMG400009314, PGSC0003DMG400009315, PGSC0003DMG400009316,
PGSC0003DMG400009386, PGSC0003DMG400009620, PGSC0003DMG400009623, PGSC0003DMG400009719, PGSC0003DMG400009720, PGSC0003DMG400009759, PGSC0003DMG400009760, PGSC0003DMG400009761, PGSC0003DMG400009788, PGSC0003DMG400009789, PGSC0003DMG400009790, PGSC0003DMG400009792, PGSC0003DMG400009811, PGSC0003DMG400009812, PGSC0003DMG400009814, PGSC0003DMG400009823, PGSC0003DMG400009825, PGSC0003DMG400009835, PGSC0003DMG400009836, PGSC0003DMG400010072, PGSC0003DMG400010268, PGSC0003DMG400010538, PGSC0003DMG400010539, PGSC0003DMG400010882, PGSC0003DMG400010992,
PGSC0003DMG400010993, PGSC0003DMG400010994, PGSC0003DMG400010995, PGSC0003DMG400011217, PGSC0003DMG400011561, PGSC0003DMG400012040, PGSC0003DMG400012953, PGSC0003DMG400013089, PGSC0003DMG400013230, PGSC0003DMG400013477, PGSC0003DMG400013629, PGSC0003DMG400013684, PGSC0003DMG400013709, PGSC0003DMG400014009, PGSC0003DMG400014012, PGSC0003DMG400014013, PGSC0003DMG400014271, PGSC0003DMG400014273, PGSC0003DMG400014760, PGSC0003DMG400015149, PGSC0003DMG400015150, PGSC0003DMG400015151, PGSC0003DMG400015183, PGSC0003DMG400015402, PGSC0003DMG400015421,
PGSC0003DMG400016013, PGSC0003DMG400016043, PGSC0003DMG400016212, PGSC0003DMG400016289, PGSC0003DMG400016544, PGSC0003DMG400016546, PGSC0003DMG400016614, PGSC0003DMG400016618, PGSC0003DMG400016623, PGSC0003DMG400016777, PGSC0003DMG400017123, PGSC0003DMG400017125, PGSC0003DMG400017135, PGSC0003DMG400017140, PGSC0003DMG400017184, PGSC0003DMG400017185, PGSC0003DMG400017189, PGSC0003DMG400017244, PGSC0003DMG400017247, PGSC0003DMG400017248, PGSC0003DMG400017297, PGSC0003DMG400017319, PGSC0003DMG400017322, PGSC0003DMG400017324, PGSC0003DMG400017325,
PGSC0003DMG400017354, PGSC0003DMG400017826, PGSC0003DMG400017997, PGSC0003DMG400018133, PGSC0003DMG400018134, PGSC0003DMG400018139, PGSC0003DMG400018196, PGSC0003DMG400018197, PGSC0003DMG400018199, PGSC0003DMG400019120, PGSC0003DMG400019186, PGSC0003DMG400019320, PGSC0003DMG400019724, PGSC0003DMG400019774, PGSC0003DMG400019899, PGSC0003DMG400020467, PGSC0003DMG400020468, PGSC0003DMG400021056, PGSC0003DMG400021058, PGSC0003DMG400021081, PGSC0003DMG400021136, PGSC0003DMG400021540, PGSC0003DMG400021579, PGSC0003DMG400021736, PGSC0003DMG400021871,
PGSC0003DMG400021872, PGSC0003DMG400021873, PGSC0003DMG400021874, PGSC0003DMG400021875, PGSC0003DMG400021880, PGSC0003DMG400022059, PGSC0003DMG400022223, PGSC0003DMG400022744, PGSC0003DMG400022868, PGSC0003DMG400022892, PGSC0003DMG400022940, PGSC0003DMG400022941, PGSC0003DMG400023082, PGSC0003DMG400023119, PGSC0003DMG400023596, PGSC0003DMG400023694, PGSC0003DMG400024274, PGSC0003DMG400024400, PGSC0003DMG400024401, PGSC0003DMG400025439, PGSC0003DMG400025686, PGSC0003DMG400025687, PGSC0003DMG400026057, PGSC0003DMG400026080, PGSC0003DMG400026276,
PGSC0003DMG400026684, PGSC0003DMG400026871, PGSC0003DMG400026882, PGSC0003DMG400027392, PGSC0003DMG400027804, PGSC0003DMG400028096, PGSC0003DMG400028190, PGSC0003DMG400028322, PGSC0003DMG400028352, PGSC0003DMG400028505, PGSC0003DMG400028808, PGSC0003DMG400028953, PGSC0003DMG400029109, PGSC0003DMG400029208, PGSC0003DMG400029213, PGSC0003DMG400031062, PGSC0003DMG400031198, PGSC0003DMG400031199, PGSC0003DMG400031515, PGSC0003DMG400031518, PGSC0003DMG400031696, PGSC0003DMG400032468, PGSC0003DMG400033171, PGSC0003DMG400033617, PGSC0003DMG400033636,
PGSC0003DMG400033932, PGSC0003DMG400034274, PGSC0003DMG400034479, PGSC0003DMG400035665, PGSC0003DMG400035769, PGSC0003DMG400036023, PGSC0003DMG400036058, PGSC0003DMG400036266, PGSC0003DMG400036536, PGSC0003DMG400037547, PGSC0003DMG400037587, PGSC0003DMG400037657, PGSC0003DMG400038034, PGSC0003DMG400038099, PGSC0003DMG400038129, PGSC0003DMG400039221, PGSC0003DMG400039685, PGSC0003DMG400039791, PGSC0003DMG400039990, PGSC0003DMG400040008, PGSC0003DMG400040099, PGSC0003DMG400040249, PGSC0003DMG400041097, PGSC0003DMG400041235, PGSC0003DMG400041269,
PGSC0003DMG400041347, PGSC0003DMG400042297, PGSC0003DMG400043190, PGSC0003DMG400043512, PGSC0003DMG400044483, PGSC0003DMG400045527, PGSC0003DMG400045696, PGSC0003DMG400046106, PGSC0003DMG400046146, PGSC0003DMG400046515, PGSC0003DMG400046928, PGSC0003DMG401000594, PGSC0003DMG401001941, PGSC0003DMG401004779, PGSC0003DMG401005679, PGSC0003DMG401009791, PGSC0003DMG401010071, PGSC0003DMG401010599, PGSC0003DMG401010991, PGSC0003DMG401011292, PGSC0003DMG401012386, PGSC0003DMG401017236, PGSC0003DMG401017239, PGSC0003DMG401017241, PGSC0003DMG401018057,
PGSC0003DMG401019771, PGSC0003DMG401020453, PGSC0003DMG401021057, PGSC0003DMG401030469, PGSC0003DMG402000594, PGSC0003DMG402001903, PGSC0003DMG402001941, PGSC0003DMG402002501, PGSC0003DMG402003034, PGSC0003DMG402004779, PGSC0003DMG402009791, PGSC0003DMG402010026, PGSC0003DMG402016615, PGSC0003DMG402016617, PGSC0003DMG402019771, PGSC0003DMG402020453, PGSC0003DMG402021057, PGSC0003DMG402021870, PGSC0003DMG402021981, PGSC0003DMG402024988, PGSC0003DMG402027394, PGSC0003DMG403000594, PGSC0003DMG403005679, PGSC0003DMG403020453, PGSC0003DMG404000594

MapMan bin: Enzyme classification > EC_1 oxidoreductases > EC_1.14 oxidoreductase acting on paired donor with incorporation or reduction of molecular oxygen
Identifier: 50.1.13
Parent bin: Enzyme classification > EC_1 oxidoreductases
